Organism: Canis familiaris

Inferred computationally, by protein orthology, from the curated human pathway; names of forms and residue numbers follow that pathway's proteins.

Steps in order:

Step 1. Formation of the MCC complex
BUB3 + MAD2L1 + CDC20 + BUB1B => Mitotic checkpoint complex
Takes place in: cytosol
Where:
  Mitotic checkpoint complex = complex of BUB3, MAD2L1, CDC20, BUB1B
References, PMID: 11535616
Follows, from another pathway: Release of activated MAD2 from kinetochores
Followed by: step 2

Step 2. Binding of the MCC complex to the APC/C complex
Mitotic checkpoint complex + phosphorylated anaphase promoting complex (APC/C) => MCC:APC/C complex
Takes place in: cytosol
Where:
  phosphorylated anaphase promoting complex (APC/C) = complex of ANAPC4, UBE2C, ANAPC15, ANAPC5, CDC16, ANAPC10, ANAPC1, UBE2S, CDC26, ANAPC11, CDC23 (GFRA3), ANAPC16, ANAPC2 (TMEM210), UBE2E1, CDC27, ANAPC7, UBE2D1 (LOC119876769)
  MCC:APC/C complex = complex of Mitotic checkpoint complex, phosphorylated anaphase promoting complex (APC/C)
References, PMID: 11535616
Leads on, in another pathway, to: Activation of APC/C:Cdc20 by dissociation of Cdc20:phospho-APC/C from Cdc20:phospho-APC/C:Mad2:Bub3:BubR1; Association of Nek2A with MCC:APC/C; Association of Cyclin A with the APC/C; Ubiquitination of Cyclin A by APC/C:Cdc20 complex

Genes (21): ANAPC1, ANAPC10, ANAPC11, ANAPC15, ANAPC16, ANAPC4, ANAPC5, ANAPC7, BUB1B, BUB3, CDC16, CDC20, CDC26, CDC27, GFRA3, LOC119876769, MAD2L1, TMEM210, UBE2C, UBE2E1, UBE2S

These steps make up the pathway: Inactivation of APC/C via direct inhibition of the APC/C complex
Reactome R-CFA-141430

Part of: Inhibition of the proteolytic activity of APC/C required for the onset of anaphase by mitotic spindle checkpoint components

References, PMID: 11535616, 14593737, 9637688